Pathway: Graft-versus-host disease - Eumetopias jubatus (Steller sea lion)
KEGG pathway eju05332
Organism: Eumetopias jubatus (Steller sea lion) (Eukaryotes > Animals > Mammals > Carnivora)
Projected from a reference pathway through KEGG orthologs, so not all of it need apply to this organism.
Class: Human Diseases > Immune disease

Graft-versus-host disease (GVHD) is a lethal complication of allogeneic hematopoietic stem cell transplantation (HSCT) where immunocompetent donor T cells attack the genetically disparate host cells. GVHD pathophysiology can be summerized in a three-step process. Step 1 involves the development of an inflammatory milieu resulting from damage in the host tissues induced by the preparative chemotherapy or radiotherapy regimen. Damaged tissues secrete inflammatory cytokines, including interleukin 1 (IL-1), and tumor necrosis factor (TNF-alpha ). During step 2, antigen-presenting cells (APCs) trigger the activation of donor-derived T cells, which induce further T-cell expansion, induce cytotoxic T lymphocytes (CTL) and natural killer (NK) cells responses and prime additional mononuclear phagocytes to produce TNF-alpha and IL-1. Also, nitric oxide (NO) is produced by activated macrophages, and it may contribute to the tissue damage seen during step 3. During step 3, the effector phase, activated CTL and NK cells mediate cytotoxicity against target host cells through Fas-Fas ligand interactions and perforin-granzyme B.

Interactions and regulation (reference wiring, genes placed by orthology):
- FASLG activates FAS.
- CD80/CD86 activates CD28.
- 114199238 [MHC1] group (114199238 [MHC1], 114201211 [MHC1], 114204214 [MHC1], 114222068 [MHC1], 114222164 [MHC1]) has lost its interaction with KLRD1 group (KLRD1, 114202060 [KIR3DL], 114221710 [KLRC1], 114221711 [KLRC1], 114221721 [KLRC1]).

Genes:
- 114217855: duodenase-1-like [K01353; EC 3.4.21.79]
- 114217878: granzyme B-like isoform X1 [K01353; EC 3.4.21.79]
- TNF (114222242): tumor necrosis factor [K03156]
- IL1A (114223488): interleukin-1 alpha [K04383]
- FASLG (114223997): tumor necrosis factor ligand superfamily member 6 [K04389]
- FAS (114210338): tumor necrosis factor receptor superfamily member 6 [K04390]
- IL1B (114223431): interleukin-1 beta [K04519]
- IFNG (114214991): interferon gamma [K04687]
- IL6 (114221211): interleukin-6 isoform X1 [K05405]
- CD80 (114214720): T-lymphocyte activation antigen CD80 [K05412]
- CD86 (114214808): T-lymphocyte activation antigen CD86 isoform X1 [K05413]
- IL2 (114208234): interleukin-2 [K05429]
- CD28 (114215933): T-cell-specific surface glycoprotein CD28 isoform X1 [K06470]
- KLRD1 (114221638): natural killer cells antigen CD94 isoform X1 [K06516]
- 114221710: NKG2-A/NKG2-B type II integral membrane protein-like isoform X1 [K06541]
- 114221711: LOW QUALITY PROTEIN: NKG2-A/NKG2-B type II integral membrane protein-like [K06541]
- 114221721: NKG2-A/NKG2-B type II integral membrane protein-like [K06541]
- 114199238: HLA class I histocompatibility antigen, A-3 alpha chain [K06751]
- 114201211: LOW QUALITY PROTEIN: H-2 class I histocompatibility antigen, Q10 alpha chain-like [K06751]
- 114204214: DLA class I histocompatibility antigen, A9/A9 alpha chain-like [K06751]
- 114222068: LOW QUALITY PROTEIN: HLA class I histocompatibility antigen, A-24 alpha chain [K06751]
- 114222164: HLA class I histocompatibility antigen, Cw-14 alpha chain-like [K06751]
- 114222080: LOW QUALITY PROTEIN: HLA class II histocompatibility antigen, DP beta 1 chain [K06752]
- 114222082: LOW QUALITY PROTEIN: HLA class II histocompatibility antigen, DP alpha 1 chain [K06752]
- 114222085: H-2 class II histocompatibility antigen, E-S beta chain-like [K06752]
- 114222086: DLA class II histocompatibility antigen, DR-1 beta chain-like [K06752]
- 114222121: HLA class II histocompatibility antigen, DM beta chain [K06752]
- 114222122: HLA class II histocompatibility antigen, DM alpha chain [K06752]
- 114222182: HLA class II histocompatibility antigen, DQ beta 1 chain-like isoform X1 [K06752]
- 114222184: HLA class II histocompatibility antigen, DQ alpha 2 chain [K06752]
- 114222220: HLA class II histocompatibility antigen, DR alpha chain [K06752]
- 114222222: HLA class II histocompatibility antigen, DR alpha chain [K06752]
- 114222228: HLA class II histocompatibility antigen, DO beta chain isoform X1 [K06752]
- 114222281: HLA class II histocompatibility antigen, DO alpha chain [K06752]
- PRF1 (114214198): perforin-1 [K07818]
- 114202060: killer cell immunoglobulin-like receptor 2DL3 isoform X1 [K07980]
